Stachyose biosynthesis

Organism: Erythranthe guttata
Source: Plant Reactome R-MGU-1119417; GO: stachyose biosynthetic process (GO:0033532)

Inferred computationally, by protein orthology, from the curated rice pathway; names of forms and residue numbers follow that pathway's proteins.

Parent pathway: Carbohydrate metabolism

Steps in order:

Step 1. Galactinol--sucrose galactosyltransferase
Inputs: galactinol + Suc
Outputs: myo-inositol + raffinose
Compartment: cytosol
Enzyme or catalyst: Homologues of raffinose synthase (LOC_OS01G07530.1), galactinol-sucrose galactosyltransferase activity (EC 2.4.1.82)
Where:
  galactinol = alpha-D-galactosyl-(1->3)-1D-myo-inositol
  Suc = sucrose
  Homologues of raffinose synthase (LOC_OS01G07530.1) = any of Migut.H00086.1, Migut.K01390.1
Next: step 2

Step 2. stachyose synthase
Inputs: galactinol + raffinose
Outputs: myo-inositol + stachyose
Compartment: cytosol
Enzyme or catalyst: Homologues of stachyose synthetase (LOC_Os07g10840), hydrolase activity, hydrolyzing O-glycosyl compounds (EC 3.2.1)
Where:
  Homologues of stachyose synthetase (LOC_Os07g10840) = any of Migut.M01596.1, Migut.K00079.1, Migut.J01768.1

Members (5): Migut.H00086.1, Migut.J01768.1, Migut.K00079.1, Migut.K01390.1, Migut.M01596.1